Organism: Micromonospora phaseoli. Proteins placed by automatic annotation (unreviewed entries).

Sub-pathway: pyridoxal 5'-phosphate from pyridoxine 5'-phosphate
Step 1 of 1: pyridoxal 5'-phosphate synthase (EC 1.4.3.5). Genes: pdxH (SAMN05443287_106104, A0A1H7AKI2)
  pyridoxine 5'-phosphate + O2 = pyridoxal 5'-phosphate + H2O2 [RHEA:15149]
  pyridoxamine 5'-phosphate + O2 + H2O = pyridoxal 5'-phosphate + H2O2 + NH4(+) [RHEA:15817]

Pathway: pyridoxal 5'-phosphate salvage (cofactor metabolism) in Micromonospora phaseoli.
